Glycine, serine and threonine metabolism - Thermocaproicibacter melissae
KEGG pathway tmel00260
Organism: Thermocaproicibacter melissae (Prokaryotes > Bacteria > Clostridia > Thermocaproicibacter)
Derived from the reference map by orthology, which does not show that the pathway is active here.
Class: Metabolism > Amino acid metabolism

Serine is derived from 3-phospho-D-glycerate, an intermediate of glycolysis, and glycine is derived from serine. Threonine is an essential amino acid, which animals cannot synthesize. In bacteria and plants, threonine is derived from aspartate.

## Threonine biosynthesis, aspartate => homoserine => threonine (module M00018, complete in this genome)
(1) L-Aspartate => 4-Phospho-L-aspartate. ATP + L-Aspartate <=> ADP + 4-Phospho-L-aspartate (R00480, EC 2.7.2.4). Catalysed by aspartate kinase: NOG13_08495.
(2) 4-Phospho-L-aspartate => L-Aspartate 4-semialdehyde. L-Aspartate 4-semialdehyde + Orthophosphate + NADP+ <=> 4-Phospho-L-aspartate + NADPH + H+ (R02291, EC 1.2.1.11). Catalysed by aspartate-semialdehyde dehydrogenase: asd (NOG13_03650).
(3) L-Aspartate 4-semialdehyde <=> L-Homoserine. L-Homoserine + NAD+ <=> L-Aspartate 4-semialdehyde + NADH + H+ (R01773, EC 1.1.1.3). Catalysed by homoserine dehydrogenase: NOG13_08505. Alternatively: L-Homoserine + NADP+ <=> L-Aspartate 4-semialdehyde + NADPH + H+ (R01775, EC 1.1.1.3). Catalysed by homoserine dehydrogenase: NOG13_08505.
(4) L-Homoserine => O-Phospho-L-homoserine. ATP + L-Homoserine <=> ADP + O-Phospho-L-homoserine (R01771, EC 2.7.1.39). Catalysed by homoserine kinase: thrB (NOG13_08500).
(5) O-Phospho-L-homoserine => L-Threonine. O-Phospho-L-homoserine + H2O <=> L-Threonine + Orthophosphate (R01466, EC 4.2.3.1). Catalysed by threonine synthase: thrC (NOG13_02830).

## Serine biosynthesis, glycerate-3P => serine (module M00020, partly present)
(1) 3-Phospho-D-glycerate <=> 3-Phosphonooxypyruvate. 3-Phospho-D-glycerate + NAD+ <=> 3-Phosphonooxypyruvate + NADH + H+ (R01513, EC 1.1.1.95). Catalysed by D-3-phosphoglycerate dehydrogenase / 2-oxoglutarate reductase: NOG13_00330.
(2) 3-Phosphonooxypyruvate <=> O-Phospho-L-serine. O-Phospho-L-serine + 2-Oxoglutarate <=> 3-Phosphonooxypyruvate + L-Glutamate (R04173, EC 2.6.1.52). Catalysed by phosphoserine aminotransferase: serC (NOG13_00325).
(3) O-Phospho-L-serine => L-Serine. Reaction R00582. No gene is listed for this step.

## Further reactions
* Glycine <=> L-Serine. 5,10-Methylenetetrahydrofolate + Glycine + H2O <=> Tetrahydrofolate + L-Serine (R00945, EC 2.1.2.1). Catalysed by glycine hydroxymethyltransferase: NOG13_02445.
* L-Serine => Pyruvate. L-Serine <=> Pyruvate + Ammonia (R00220, EC 4.3.1.19). Catalysed by threonine dehydratase: ilvA (NOG13_07305).
* L-Threonine => 2-Oxobutanoate. L-Threonine <=> 2-Oxobutanoate + Ammonia (R00996, EC 4.3.1.19). Catalysed by threonine dehydratase: ilvA.
* L-Serine => L-Tryptophan. L-Serine + Indoleglycerol phosphate <=> L-Tryptophan + D-Glyceraldehyde 3-phosphate + H2O (R02722, EC 4.2.1.20). Catalysed by tryptophan synthase alpha chain: trpA (NOG13_04445); tryptophan synthase beta chain: trpB (NOG13_04440).
* D-Glycerate => 2-Phospho-D-glycerate. D-Glycerate + ATP <=> 2-Phospho-D-glycerate + ADP (R08572, EC 2.7.1.165). Catalysed by glycerate 2-kinase: NOG13_09060.
* 2-Phospho-D-glycerate <=> 3-Phospho-D-glycerate (R01518, EC 5.4.2.12). Catalysed by 2,3-bisphosphoglycerate-independent phosphoglycerate mutase: gpmI (NOG13_08240).

## Compounds on the reference map, across all species
CO2; Ammonia; Pyruvate; Glycine; Glyoxylate; L-Aspartate; L-Serine; L-Tryptophan; L-Cysteine; Tetrahydrofolate; 2-Oxobutanoate; Choline; 5,10-Methylenetetrahydrofolate; Hydroxypyruvate; L-Threonine; 3-Phospho-D-glycerate; Sarcosine; D-Glycerate; L-Homoserine; Creatine; 5-Aminolevulinate; L-Aspartate 4-semialdehyde; Methylglyoxal; Betaine aldehyde; Guanidinoacetate; 2-Phospho-D-glycerate; Betaine; D-Serine; 1,3-Diaminopropane; O-Phospho-L-serine; N,N-Dimethylglycine; O-Phospho-L-homoserine; [Protein]-S8-aminomethyldihydrolipoyllysine; Aminoacetone; Lipoylprotein; L-Cystathionine; Phosphatidylserine; Dihydrolipoylprotein; 4-Phospho-L-aspartate; (R)-1-Aminopropan-2-ol; 3-Phosphonooxypyruvate; L-2,4-Diaminobutanoate; L-2-Amino-3-oxobutanoic acid; L-Allothreonine; Ectoine; N(gamma)-Acetyldiaminobutyrate; 5-Hydroxyectoine; N(alpha)-Acetyl-L-2,4-diaminobutyrate

## Modules complete in this genome
* Threonine biosynthesis, aspartate => homoserine => threonine (M00018)

## Related pathways
* Glycolysis / Gluconeogenesis; Citrate cycle (TCA cycle); Purine metabolism; Alanine, aspartate and glutamate metabolism; Cysteine and methionine metabolism; Valine, leucine and isoleucine biosynthesis; Lysine biosynthesis; Arginine and proline metabolism; Cyanoamino acid metabolism; D-Amino acid metabolism; Glycerophospholipid metabolism; Pyruvate metabolism; Glyoxylate and dicarboxylate metabolism; Propanoate metabolism; Methane metabolism; Porphyrin metabolism; Sulfur metabolism
